Organism: Gluconobacter kanchanaburiensis NBRC 103587. Proteins placed by automatic annotation (unreviewed entries).

Sub-pathway: L-threonine from L-aspartate
Step 1 of 5: aspartate kinase (EC 2.7.2.4). Genes: GKA01_11840 (A0A511BDW1)
  L-aspartate + ATP = 4-phospho-L-aspartate + ADP [RHEA:23776]
Step 2 of 5: aspartate-semialdehyde dehydrogenase (EC 1.2.1.11). Genes: asd (GKA01_17000, A0A511BA36)
  L-aspartate 4-semialdehyde + phosphate + NADP(+) = 4-phospho-L-aspartate + NADPH + H(+) [RHEA:24284]
Step 4 of 5: homoserine kinase (EC 2.7.1.39). Genes: thrB (GKA01_22280, A0A511BB61)
  L-homoserine + ATP = O-phospho-L-homoserine + ADP + H(+) [RHEA:13985]
Step 5 of 5: threonine synthase (EC 4.2.3.1). Genes: GKA01_02710 (A0A511B3S5)
  O-phospho-L-homoserine + H2O = L-threonine + phosphate [RHEA:10840]

Not placed at a step:
Other members. Genes: GKA01_19830 (A0A511B8L1)

Pathway: L-threonine biosynthesis (amino-acid biosynthesis) in Gluconobacter kanchanaburiensis NBRC 103587.
